# Coenzyme metabolism > FMN/FAD biosynthesis > bifunctional GTP cyclohydrolase II (RibA) and DHBP synthase (RibB)

Organism: Saccharum spontaneum
Source: MapMan bin assignment (PLAZA 5.0)

Genes assigned to this bin (3):
- Sspon.04G0010000-1A
- Sspon.04G0010000-1P
- Sspon.04G0010000-2D

Identifier: 7.10.3
Parent bin: Coenzyme metabolism > FMN/FAD biosynthesis
